# CFAP144
Organism: Homo sapiens
Evidence: text mining, prediction, high-throughput screens or automatic expansion of pathway diagrams; not curated as such by hand
Identifier: A6NL82
Protein name: Cilia- and flagella-associated protein 144

Text-mined or predicted regulation:
- Transcription factors without a cited paper, each regulates transcription of CFAP144: CEBPA, CTCF, EGR1, FOXA1, GATA3, MITF, STAT1 [PAZAR, DoRothEA confidence D]; MAX, SIN3A [ENCODE-proximal]; RFX1 [ReMap, DoRothEA confidence D]